Alteromonas sp. B31-7
=====================

Carbohydrate-active enzymes of this genome, by CAZy family (locus or protein name [GenBank protein]).
Taxonomy ID: 2785913
Lineage: cellular organisms; Bacteria; Pseudomonadati; Pseudomonadota; Gammaproteobacteria; Alteromonadales; Alteromonadaceae; Alteromonas/Salinimonas group; Alteromonas; unclassified Alteromonas
Glycoside Hydrolases (GH) in 45 proteins; GlycosylTransferases (GT) in 49 proteins; Polysaccharide Lyases (PL) in 9 proteins; Carbohydrate Esterases (CE) in 7 proteins; Carbohydrate-Binding Modules (CBM) in 15 proteins

GH1 (2): IUA53_18640 [QPL49808.1]; IUA53_20050 [QPL50061.1]
GH2 (2): IUA53_03805 [QPL50769.1]; IUA53_01285 [QPL50325.1]
GH3 (3): IUA53_18695 [QPL52094.1]; IUA53_11280 (NagZ) [QPL51999.1]; IUA53_17545 [QPL49605.1]
GH10 (2): IUA53_05400 [QPL51052.1]; IUA53_05385 [QPL51923.1]
GH13 (6): IUA53_09085 [QPL51727.1]; IUA53_05590 [QPL51088.1]; IUA53_09080 [QPL51960.1]; IUA53_10555 [QPL48395.1]; IUA53_09095 [QPL51729.1]; IUA53_06955 [QPL51338.1]
GH16 (1): IUA53_18645 [QPL49809.1]
GH23 (2): IUA53_17285 [QPL52082.1]; IUA53_15195 (MltF) [QPL49175.1]
GH23+CBM50+CBM50+CBM50 (1): IUA53_07295 [QPL51401.1]
GH28 (1): IUA53_07500 [QPL51945.1]
GH31 (1): IUA53_19065 [QPL49884.1]
GH32+CBM38+GH32 (1): IUA53_04920 [QPL50972.1]
GH36 (1): IUA53_01180 [QPL50306.1]
GH43 (2): IUA53_05390 [QPL51051.1]; IUA53_19220 [QPL49909.1]
GH43+CBM91 (2): IUA53_03775 [QPL50764.1]; IUA53_05365 [QPL51047.1]
GH67 (1): IUA53_03780 [QPL51896.1]
GH73 (1): IUA53_15095 (FlgJ) [QPL49159.1]
GH77 (1): IUA53_07695 (MalQ) [QPL51468.1]
GH103 (2): IUA53_07005 [QPL51348.1]; IUA53_18115 [QPL49715.1]
GH105 (1): IUA53_07505 [QPL51435.1]
GH115 (2): IUA53_03810 [QPL50770.1]; IUA53_03835 [QPL50775.1]
GH171 (1): IUA53_17535 (fragment) [QPL52085.1]
GH186 (1): IUA53_19610 [QPL49983.1]
GHnc (4): IUA53_13640 [QPL48914.1]; IUA53_10060 [QPL48312.1]; IUA53_08585 [QPL51632.1]; IUA53_10910 (MltG) [QPL51990.1]
GT1 (1): IUA53_01055 [QPL50282.1]
GT2 (11): IUA53_15460 [QPL49223.1]; IUA53_07585 [QPL51447.1]; IUA53_05985 [QPL51162.1]; IUA53_11360 [QPL48526.1]; IUA53_11380 [QPL48530.1]; IUA53_15455 [QPL49222.1]; IUA53_02710 [QPL50585.1]; IUA53_02680 [QPL50579.1]; IUA53_19605 (MdoH) [QPL49982.1]; IUA53_01565 [QPL50373.1]; IUA53_05905 [QPL51146.1]
GT2+GT4 (2): IUA53_02695 [QPL50582.1]; IUA53_02715 [QPL50586.1]
GT4 (12): IUA53_11385 [QPL48531.1]; IUA53_18180 [QPL49728.1]; IUA53_05995 [QPL51164.1]; IUA53_02625 [QPL50568.1]; IUA53_02590 [QPL50561.1]; IUA53_02605 [QPL50564.1]; IUA53_05980 [QPL51161.1]; IUA53_11355 [QPL48525.1]; IUA53_11410 [QPL48535.1]; IUA53_11365 [QPL48527.1]; IUA53_11350 [QPL48524.1]; IUA53_05960 [QPL51157.1]
GT5 (1): IUA53_01300 (GlgA) [QPL50328.1]
GT8 (1): IUA53_02705 [QPL50584.1]
GT9 (2): IUA53_00300 [QPL50143.1]; IUA53_18175 [QPL49727.1]
GT19 (1): IUA53_15240 (LpxB) [QPL49184.1]
GT28 (1): IUA53_04850 (MurG) [QPL50960.1]
GT30 (1): IUA53_18170 [QPL49726.1]
GT35 (1): IUA53_11730 [QPL48594.1]
GT51 (2): IUA53_17905 [QPL49673.1]; IUA53_18105 (MrcB) [QPL49713.1]
GT81 (1): IUA53_10550 [QPL48394.1]
GT119 (2): IUA53_04845 (FtsW) [QPL50959.1]; IUA53_08590 (RodA) [QPL51633.1]
GT121 (1): IUA53_05940 [QPL51153.1]
GTnc (7): IUA53_14970 [QPL49135.1]; IUA53_11340 [QPL48522.1]; IUA53_02785 [QPL50596.1]; IUA53_15020 (PseG) [QPL49144.1]; IUA53_11220 [QPL51998.1]; IUA53_02655 [QPL50574.1]; IUA53_02635 [QPL50570.1]
PL1 (1): IUA53_19195 [QPL52106.1]
PL6 (3): IUA53_03685 [QPL50751.1]; IUA53_04725 [QPL50935.1]; IUA53_03560 [QPL50729.1]
PL7 (2): IUA53_03660 [QPL50746.1]; IUA53_04610 [QPL51908.1]
PL17 (1): IUA53_03645 [QPL50743.1]
CE4 (1): IUA53_11595 (PuuE) [QPL48570.1]
CE8 (1): IUA53_07495 [QPL51434.1]
CE8+PL1 (1): IUA53_19205 [QPL49906.1]
CE9 (1): IUA53_15910 (NagA) [QPL49308.1]
CE11 (1): IUA53_04880 (LpxC) [QPL50964.1]
CE12 (1): IUA53_07515 [QPL51436.1]
CE20 (1): IUA53_03800 [QPL50768.1]
CBM38+CBM38+GH32+CBM38 (1): IUA53_04935 [QPL51913.1]
CBM41+CBM48+GH13 (1): IUA53_09065 [QPL51724.1]
CBM48+GH13 (2): IUA53_07705 (GlgX) [QPL51470.1]; IUA53_07700 (GlgB) [QPL51469.1]
CBM50 (3): IUA53_17215 [QPL49547.1]; IUA53_18500 [QPL49782.1]; IUA53_00105 [QPL50111.1]
CBMnc (1): IUA53_19455 [QPL52109.1]
CBMnc+CBM32+PL7 (1): IUA53_01760 [QPL51865.1]